Organism: Utricularia gibba
Source: MapMan bin assignment (PLAZA 5.0)

Genes assigned to this bin (1):
- unitig_52.g17494

MapMan bin: RNA processing > mRNA silencing > miRNA pathway > DCL1-HYL1 miRNA biogenesis complex > endoribonuclease component DCL1
Identifier: 16.9.2.1.1
Parent bin: RNA processing > mRNA silencing > miRNA pathway > DCL1-HYL1 miRNA biogenesis complex
